AGORA2 Herbaspirillum huttiense subsp putei IAM 15032: Glutamate metabolism
Organism: Herbaspirillum huttiense subsp putei IAM 15032
11 reactions and 10 genes.
Reactions are grouped by the subsystem they have in other AGORA2 strains.

- 1-Pyrroline-5-carboxylate + 2 H2O + NAD+ => L-glutamate + H+ + NADH in the cytoplasm. 1-pyrroline-5-carboxylate dehydrogenase (EC 1.5.1.12), encoded by Herbaspirillum_huttiense_subsp_putei_IAM_15032__.RAST.CDS.3433. MetaNetX MNXR69619.
- 4-Aminobutanoate + 2-Oxoglutarate <=> L-glutamate + Succinic semialdehyde in the cytoplasm. 4-aminobutyrate transaminase (EC 2.6.1.19), encoded by Herbaspirillum_huttiense_subsp_putei_IAM_15032__.RAST.CDS.1342. MetaNetX MNXR30569.
- 2-Oxoglutarate + L-alanine <=> L-glutamate + Pyruvate in the cytoplasm. L-Alanine Transaminase (EC 2.6.1.2), no gene assigned. Rhea 19456; KEGG R00258; MetaNetX MNXR95698.
- ATP + L-glutamate + Ammonium => ADP + L-glutamine + H+ + phosphate in the cytoplasm. Glutamine Synthetase (EC 6.3.1.2), encoded by Herbaspirillum_huttiense_subsp_putei_IAM_15032__.RAST.CDS.4361. Rhea 16172; KEGG R00253; MetaNetX MNXR100024.
- L-glutamine + H2O => L-glutamate + Ammonium in the cytoplasm. glutaminase (EC 1.4.1.13, 1.4.7.1, 3.5.1.2, 3.5.1.38, 4.3.3.6, 6.3.4.2, 6.3.5.2, 6.3.5.4, 6.3.5.5), encoded by Herbaspirillum_huttiense_subsp_putei_IAM_15032__.RAST.CDS.2925 or Herbaspirillum_huttiense_subsp_putei_IAM_15032__.RAST.CDS.4172. Rhea 15892; KEGG R00256; MetaNetX MNXR100030.
- L-glutamate + H2O + NAD+ => 2-Oxoglutarate + H+ + NADH + Ammonium in the cytoplasm. glutamate dehydrogenase (NAD) (EC 1.4.1.4), encoded by Herbaspirillum_huttiense_subsp_putei_IAM_15032__.RAST.CDS.2379. MetaNetX MNXR82979.
- 2-Oxoglutarate + D-alanine <=> D-Glutamate + Pyruvate in the cytoplasm. D-alanine transaminase (EC 2.6.1.21), encoded by Herbaspirillum_huttiense_subsp_putei_IAM_15032__.RAST.CDS.264. MetaNetX MNXR629.
- D-Glutamate <=> L-glutamate in the cytoplasm. glutamate racemase (EC 5.1.1.3), encoded by Herbaspirillum_huttiense_subsp_putei_IAM_15032__.RAST.CDS.3328. MetaNetX MNXR31606.
- L-glutamate + H2O + NADP+ <=> 2-Oxoglutarate + H+ + NADPH + Ammonium in the cytoplasm. glutamate dehydrogenase (NADP) (EC 1.4.1.4), encoded by Herbaspirillum_huttiense_subsp_putei_IAM_15032__.RAST.CDS.2379. MetaNetX MNXR82980.
- 2 L-glutamate + NADP+ <=> 2-Oxoglutarate + L-glutamine + H+ + NADPH in the cytoplasm. L-Glutamate:NADP+ oxidoreductase (transaminating) (EC 1.4.1.13), encoded by Herbaspirillum_huttiense_subsp_putei_IAM_15032__.RAST.CDS.4742 and Herbaspirillum_huttiense_subsp_putei_IAM_15032__.RAST.CDS.4741. MetaNetX MNXR31609.
- L-Glutamate 5-semialdehyde + H2O + NAD+ => L-glutamate + 2 H+ + NADH in the cytoplasm. 1-pyrroline-5-carboxylate dehydrogenase (EC 1.5.1.12), encoded by Herbaspirillum_huttiense_subsp_putei_IAM_15032__.RAST.CDS.3433. MetaNetX MNXR32297.